# Calmodulin (cmd-1, UniProt O16305)

Organism: Caenorhabditis elegans

## Function
Calmodulin mediates the control of a large number of enzymes, ion channels and other proteins by Ca(2+). Among the enzymes to be stimulated by the calmodulin-Ca(2+) complex are a number of protein kinases and phosphatases.